# Tmem200b
Organism: Mus musculus (translated from human by orthology)
Evidence: text mining, prediction, high-throughput screens or automatic expansion of pathway diagrams; not curated as such by hand
Identifier: D3Z0P8

Text-mined or predicted regulation:
- E2f4 (Transcription factor E2F4) regulates transcription of Tmem200b [PAZAR, DoRothEA confidence D; PMID 21247883]
- Transcription factors without a cited paper, each regulates transcription of Tmem200b: Ctcf, Egr1, Esr1, Fos, Hnf4a, Sox2, Tfap2c [PAZAR, DoRothEA confidence D]; Prdm14, Tead2 [ReMap, DoRothEA confidence D]